L-isoleucine biosynthesis in Fusarium venenatum

Class: Amino-acid biosynthesis. Proteins placed by automatic annotation (unreviewed entries).

Sub-pathway: 2-oxobutanoate from L-threonine
Step 1 of 1: threonine ammonia-lyase (EC 4.3.1.19). Genes: A0A2L2T2N2
  L-threonine = 2-oxobutanoate + NH4(+) [RHEA:22108]

Sub-pathway: L-isoleucine from 2-oxobutanoate
Step 1 of 4: acetolactate synthase (EC 2.2.1.6). Genes: A0A2L2TND5
  2 pyruvate + H(+) = (2S)-2-acetolactate + CO2 [RHEA:25249]
Step 2 of 4: ketol-acid reductoisomerase (NADP(+)) (EC 1.1.1.86); ketol-acid reductoisomerase [NAD(P)(+)] (EC 1.1.1.383). Genes: A0A2L2TN04
  (2R)-2,3-dihydroxy-3-methylbutanoate + NADP(+) = (2S)-2-acetolactate + NADPH + H(+) [RHEA:22068]
  (2R,3R)-2,3-dihydroxy-3-methylpentanoate + NADP(+) = (S)-2-ethyl-2-hydroxy-3-oxobutanoate + NADPH + H(+) [RHEA:13493]
Step 3 of 4: dihydroxy-acid dehydratase (EC 4.2.1.9). Genes: A0A2L2T552
  (2R)-2,3-dihydroxy-3-methylbutanoate = 3-methyl-2-oxobutanoate + H2O [RHEA:24809]
  (2R,3R)-2,3-dihydroxy-3-methylpentanoate = (S)-3-methyl-2-oxopentanoate + H2O [RHEA:27694]
Step 3 of 4: dihydroxy-acid dehydratase (EC 4.2.1.9). Genes: A0A2L2TF32
  (2R,3R)-2,3-dihydroxy-3-methylpentanoate = (S)-3-methyl-2-oxopentanoate + H2O [RHEA:27694]
  (2R)-2,3-dihydroxy-3-methylbutanoate = 3-methyl-2-oxobutanoate + H2O [RHEA:24809]

Not placed at a step:
Other members. Genes: A0A2L2TIC4
